Fatty acid activation in Chryseobacterium vrystaatense LMG 22846
Subsystem of EMBL GEMs Chryseobacterium vrystaatense LMG 22846, a genome-scale metabolic model of Chryseobacterium vrystaatense LMG 22846. It holds 6 reactions and 4 genes.
The model file names no subsystems; reactions are grouped by the subsystem or pathway that their identifiers have in BiGG, VMH, KEGG or MetaCyc, so a group may be only a fragment of its pathway.

- ATP + CoA + Hexadecanoate (n-C16:0) -> AMP + Palmitoyl-CoA (n-C16:0CoA) + Diphosphate in the cytosol. Fatty acid  CoA ligase  hexadecanoate (EC 6.2.1.3), encoded by WP_034743034.1 or WP_034745983.1 or WP_034748278.1 or WP_051890129.1.
- ATP + CoA + Hexadecenoate (n-C16:1) -> AMP + Hexadecenoyl-CoA (n-C16:1CoA) + Diphosphate in the cytosol. Fatty acid  CoA ligase  hexadecenoate, encoded by WP_034745983.1 or WP_034748278.1 or WP_051890129.1.
- ATP + CoA + Octadecanoate (n-C18:0) -> AMP + Diphosphate + Stearoyl-CoA (n-C18:0CoA) in the cytosol. Fatty acid  CoA ligase  octadecanoate (EC 6.2.1.3), encoded by WP_034745983.1 or WP_051890129.1.
- ATP + CoA + Octadecenoate (n-C18:1) -> AMP + Octadecenoyl-CoA (n-C18:1CoA) + Diphosphate in the cytosol. Fatty acid  CoA ligase  octadecenoate, encoded by WP_034745983.1 or WP_034748278.1 or WP_051890129.1.
- ATP + CoA + Arachidic acid -> AMP + Diphosphate + Arachidyl coenzyme A in the cytosol. Fatty-acid--CoA ligase, encoded by WP_051890129.1.
- ATP + CoA + Octanoate (n-C8:0) -> AMP + Octanoyl-CoA (n-C8:0CoA) + Diphosphate in the cytosol. Fatty-acid--CoA ligase (octanoate) (EC 6.2.1.3), encoded by WP_051890129.1.

Genes: WP_034743034.1, WP_034745983.1, WP_034748278.1, WP_051890129.1